DNA damage response > mismatch repair (MMR)
Eragrostis curvula, MapMan bin assignment (PLAZA 5.0)

Identifier: 14.7
Parent bin: DNA damage response
Child terms with annotated genes: DNA damage response > mismatch repair (MMR) > MSH2-x mismatch repair heterodimer components (5); DNA damage response > mismatch repair (MMR) > MLH1-PMS1 heterodimer (4)

DNA damage response > mismatch repair (MMR) > MSH2-x mismatch repair heterodimer components (5):
EJB05_42970, EJB05_40228, EJB05_34601, EJB05_34645, EJB05_31144

DNA damage response > mismatch repair (MMR) > MLH1-PMS1 heterodimer (4):
EJB05_18907, EJB05_21040, EJB05_18848, EJB05_21027
